Oxidative phosphorylation in Pandoraea anapnoica

Class: Energy metabolism. Proteins placed by automatic annotation (unreviewed entries).

Member: cytochrome-c oxidase (EC 7.1.1.9). Genes: PAN31117_00295 (A0A5E4ZIW8), PAN31117_02071 (A0A5E4ZYS3)
  4 Fe(II)-[cytochrome c] + O2 + 8 H(+)(in) = 4 Fe(III)-[cytochrome c] + 2 H2O + 4 H(+)(out) [RHEA:11436]
